Organism: Candidatus Tokpelaia hoelldoblerii, genome GCA_002005325.1 (Alphaproteobacteria); 6 of 9 orthologous groups of one pathway present.

- FolE, GTP cyclohydrolase I (COG0302; EC 3.5.4.16): BHV28_08980 (AQS41597.1, 197 aa)
  GTP + H2O = 7,8-dihydroneopterin 3'-triphosphate + formate + H(+)
- FolB, Dihydroneopterin aldolase (COG1539; EC 4.1.2.25): BHV28_10480 (AQS41740.1, 332 aa)
  7,8-dihydroneopterin = 6-hydroxymethyl-7,8-dihydropterin + glycolaldehyde
- FolK, 7,8-dihydro-6-hydroxymethylpterin-pyrophosphokinase (COG0801; EC 2.7.6.3): BHV28_09110 (AQS41607.1, 177 aa)
  6-hydroxymethyl-7,8-dihydropterin + ATP = (7,8-dihydropterin-6-yl)methyl diphosphate + AMP + H(+)
- FolP, Dihydropteroate synthase (COG0294; EC 2.5.1.15): BHV28_09100 (AQS41606.1, 277 aa)
  (7,8-dihydropterin-6-yl)methyl diphosphate + 4-aminobenzoate = 7,8-dihydropteroate + diphosphate
- FolC, Folylpolyglutamate synthase/Dihydrofolate synthase (COG0285; EC 6.3.2.12;EC 6.3.2.17): BHV28_17100 (AQS42380.1, 441 aa)
  7,8-dihydropteroate + L-glutamate + ATP = 7,8-dihydrofolate + ADP + phosphate + H(+); (6S)-5,6,7,8-tetrahydrofolyl-(gamma-L-Glu)(n) + L-glutamate + ATP = (6S)-5,6,7,8-tetrahydrofolyl-(gamma-L-Glu)(n+1) + ADP + phosphate + H(+)
- FolA, Dihydrofolate reductase (COG0262; EC 1.5.1.3): BHV28_13000 (AQS41984.1, 174 aa)
  (6S)-5,6,7,8-tetrahydrofolate + NADP(+) = 7,8-dihydrofolate + NADPH + H(+)
Not found in this genome: FolE2 (COG1469), NIF3 (COG0327), PhoA (COG1785)

Pathway or system: Folate biosynthesis.
